Organism: Nakamurella multipartita DSM 44233, genome GCF_000024365.1 (Actinomycetota); 1 of 2 orthologous groups of one pathway present.

- AsnB, Asparagine synthetase B (glutamine-hydrolyzing) (COG0367; EC 6.3.5.4): NAMU_RS16095 (WP_041369044.1, 638 aa), NAMU_RS22200 (WP_015749580.1, 666 aa), NAMU_RS25285 (WP_015750177.1, 594 aa)
  L-aspartate + L-glutamine + ATP + H2O = L-asparagine + L-glutamate + AMP + diphosphate + H(+)
Not found in this genome: AsnA (COG2502)

Pathway or system: Asparagine biosynthesis.
